One subsystem of Gut microbiome atlas model msp_0841, a genome-scale metabolic model of unclassified Oscillibacter (metagenomic species pangenome msp_0841): 53 reactions.
The model file names no subsystems; reactions are grouped by the subsystem or pathway that their identifiers have in BiGG, VMH, KEGG or MetaCyc, so a group may be only a fragment of its pathway.

1. ATP phosphohydrolase (protein-secreting), EC 3.6.1.3, 3.6.1.5, 3.6.1.8, 3.6.1.15, 3.6.3.1, 3.6.3.2, 3.6.3.3, 3.6.3.4, 3.6.3.5, 3.6.3.6, 3.6.3.7, 3.6.3.8, 3.6.3.9, 3.6.3.10, 3.6.3.11, 3.6.3.12, 3.6.3.14, 3.6.3.15, 3.6.3.16, 3.6.3.17, 3.6.3.18, 3.6.3.19, 3.6.3.20, 3.6.3.21, 3.6.3.22, 3.6.3.23, 3.6.3.24, 3.6.3.25, 3.6.3.26, 3.6.3.27, 3.6.3.28, 3.6.3.29, 3.6.3.30, 3.6.3.31, 3.6.3.32, 3.6.3.33, 3.6.3.34, 3.6.3.35, 3.6.3.36, 3.6.3.37, 3.6.3.38, 3.6.3.39, 3.6.3.40, 3.6.3.41, 3.6.3.42, 3.6.3.43, 3.6.3.44, 3.6.3.46, 3.6.3.47, 3.6.3.48, 3.6.3.49, 3.6.3.50, 3.6.3.51, 3.6.3.52, 3.6.3.53, 3.6.4.1, 3.6.4.2, 3.6.4.3, 3.6.4.4, 3.6.4.5, 3.6.4.6, 3.6.4.7, 3.6.4.8, 3.6.4.9, 3.6.4.10, 3.6.4.11, 3.6.1.-
   H2O + ATP => ADP + Phosphate + H+  (cytosol)

2. ATP:AMP phosphotransferase, EC 2.7.4.3
   ATP + AMP <=> 2 ADP  (cytosol)

3. ATP:carbamate phosphotransferase, EC 2.7.2.2
   ATP + CO2 + NH3 <=> ADP + H+ + Carbamoylphosphate  (cytosol)

4. AMP phosphoribohydrolase, EC 3.2.2.4
   H2O + AMP <=> ribose-5-phosphate + Adenine  (cytosol)

5. AMP:pyrophosphate phosphoribosyltransferase, EC 2.4.2.7, 2.4.2.8
   PRPP + Adenine => PPi + AMP  (cytosol)

6. Adenine aminohydrolase, EC 3.5.4.2
   H2O + H+ + Adenine => NH3 + HYXN  (cytosol)

7. IMP:pyrophosphate phosphoribosyltransferase, EC 2.4.2.8
   PRPP + HYXN => PPi + IMP  (cytosol)

8. Inosine 5'-monophosphate phosphohydrolase, EC 3.1.3.5, 3.1.3.5
   H2O + IMP => Phosphate + H+ + Inosine  (cytosol)

9. inosine:orthophosphate ribosyltransferase, EC 2.4.2.1, 2.4.2.15
   Phosphate + H+ + Inosine <=> HYXN + Ribose 1-phosphate  (cytosol)

10. Xanthine:NAD+ oxidoreductase, EC 1.17.1.4, 1.1.1.204
   H2O + NAD + HYXN <=> NADH + H+ + XAN  (cytosol)

11. xanthine:NAD+ oxidoreductase, EC 1.17.1.4, 1.1.1.204
   H2O + NAD + XAN => NADH + H+ + Urate  (cytosol)

12. Urate:oxygen oxidoreductase, EC 1.7.3.3
   H2O + O2 + Urate <=> H2O2 + 5-Hydroxyisourate  (cytosol)

13. XMP:pyrophosphate phosphoribosyltransferase, EC 2.4.2.22, 2.4.2.8
   PRPP + XAN => PPi + XMP  (cytosol)

14. IMP:NAD+ oxidoreductase, EC 1.1.1.205
   H2O + NAD + IMP <=> NADH + H+ + XMP  (cytosol)

15. Xanthosine-5'-phosphate:ammonia ligase (AMP-forming), EC 6.3.4.1, 6.3.5.2
   ATP + NH3 + XMP <=> PPi + AMP + H+ + GMP  (cytosol)

16. ATP:(d)GMP phosphotransferase, EC 2.7.4.8
   ATP + GMP <=> ADP + GDP  (cytosol)

17. Guanosine 5'-monophosphate phosphohydrolase, EC 3.1.3.5, 3.1.3.5
   H2O + GMP => Phosphate + H+ + Guanosine  (cytosol)

18. guanosine:orthophosphate ribosyltransferase, EC 2.4.2.1, 2.4.2.15
   Phosphate + H+ + Guanosine <=> Guanine + Ribose 1-phosphate  (cytosol)

19. GMP:pyrophosphate phosphoribosyltransferase, EC 2.4.2.7, 2.4.2.8, 2.4.2.22
   PRPP + Guanine => PPi + GMP  (cytosol)

20. Guanine aminohydrolase, EC 3.5.4.3
   H2O + H+ + Guanine => NH3 + XAN  (cytosol)

21. Xanthosine:orthophosphate ribosyltransferase, EC 2.4.2.1
   Phosphate + H+ + Xanthosine <=> XAN + Ribose 1-phosphate  (cytosol)

22. Adenosine:orthophosphate ribosyltransferase, EC 2.4.2.1
   Phosphate + H+ + Adenosine <=> Adenine + Ribose 1-phosphate  (cytosol)

23. Deoxyadenosine:orthophosphate ribosyltransferase, EC 2.4.2.1, 2.4.2.4
   Phosphate + H+ + Deoxyadenosine <=> Adenine + deoxyribose-1-phosphate  (cytosol)

24. Deoxyguanosine:orthophosphate ribosyltransferase, EC 2.4.2.1, 2.4.2.4
   Phosphate + H+ + Deoxyguanosine <=> Guanine + deoxyribose-1-phosphate  (cytosol)

25. Deoxyinosine:orthophosphate ribosyltransferase, EC 2.4.2.1, 2.4.2.4
   Phosphate + H+ + Deoxyinosine <=> HYXN + deoxyribose-1-phosphate  (cytosol)

26. Xanthosine-5'-phosphate:L-glutamine amido-ligase (AMP-forming), EC 6.3.5.2
   H2O + ATP + L-Glutamine + XMP => PPi + AMP + L-Glutamate + H+ + GMP  (cytosol)

27. Xanthosine 5'-phosphate phosphohydrolase, EC 3.1.3.5, 3.1.3.5
   H2O + XMP => Phosphate + H+ + Xanthosine  (cytosol)

28. IMP 1,2-hydrolase (decyclizing), EC 3.5.4.10
   H2O + IMP <=> FAICAR  (cytosol)

29. IMP:L-aspartate ligase (GDP-forming), EC 6.3.4.4
   GTP + L-Aspartate + IMP <=> Phosphate + GDP + 2 H+ + Adenylosuccinate  (cytosol)

30. N6-(1,2-Dicarboxyethyl)AMP AMP-lyase, EC 4.3.2.2
   Adenylosuccinate <=> AMP + Fumarate  (cytosol)

31. 1-(5'-Phosphoribosyl)-5-amino-4-(N-succinocarboxamide)-imidazole, EC 4.3.2.2
   SAICAR <=> Fumarate + AICAR  (cytosol)

32. 10-Formyltetrahydrofolate:5'-phosphoribosyl-5-amino-4-, EC 2.1.2.3
   10-Formyltetrahydrofolate + AICAR => Tetrahydrofolate + FAICAR  (cytosol)

33. Adenosine 5'-monophosphate phosphohydrolase, EC 3.1.3.5, 3.1.3.5
   H2O + AMP => Phosphate + H+ + Adenosine  (cytosol)

34. ATP:GTP 3'-pyrophosphotransferase, EC 2.7.6.5
   ATP + GTP => AMP + Guanosine 5'-triphosphate,3'-diphosphate  (cytosol)

35. GTP:pyruvate O2-phosphotransferase, EC 2.7.1.40
   GDP + Phosphoenolpyruvate => Pyruvate + GTP  (cytosol)

36. ADPribose ribophosphohydrolase, EC 3.6.1.13
   H2O + ADPribose => AMP + ribose-5-phosphate  (cytosol)

37. 5-Phosphoribosylamine:pyrophosphate phosphoribosyltransferase, EC 2.4.2.14
   H2O + L-Glutamine + PRPP => PPi + L-Glutamate + 5-Phosphoribosylamine  (cytosol)

38. 5-Phospho-D-ribosylamine:glycine ligase (ADP-forming), EC 6.3.4.13
   ATP + Glycine + 5-Phosphoribosylamine => ADP + Phosphate + H+ + GAR  (cytosol)

39. 10-Formyltetrahydrofolate:5'-phosphoribosylglycinamide, EC 2.1.2.2
   10-Formyltetrahydrofolate + GAR => H+ + Tetrahydrofolate + N-Formyl-GAR  (cytosol)

40. 5'-Phosphoribosylformylglycinamide:L-glutamine amido-ligase, EC 6.3.5.3
   H2O + ATP + L-Glutamine + N-Formyl-GAR => ADP + Phosphate + L-Glutamate + H+ + 5'-Phosphoribosylformylglycinamidine  (cytosol)

41. 2-(Formamido)-N1-(5-phosphoribosyl)acetamidine cyclo-ligase, EC 6.3.3.1
   ATP + 5'-Phosphoribosylformylglycinamidine <=> ADP + Phosphate + H+ + AIR  (cytosol)

42. 2'-Deoxyguanosine 5'-monophosphate phosphohydrolase, EC 3.1.3.5, 3.1.3.5
   H2O + dGMP => Phosphate + H+ + Deoxyguanosine  (cytosol)

43. dGTP triphosphohydrolase, EC 3.1.5.1
   H+ + Deoxyguanosine + Triphosphate => H2O + dGTP  (cytosol)

44. ATP:(d)GMP phosphotransferase, EC 2.7.4.12, 2.7.4.8
   ATP + dGMP <=> ADP + dGDP  (cytosol)

45. dATP:pyruvate O2-phosphotransferase, EC 2.7.1.40
   Phosphoenolpyruvate + dGDP => Pyruvate + dGTP  (cytosol)

46. 2',3'-Cyclic AMP 3'-nucleotidohydrolase, EC 3.1.4.16
   H2O + 2',3'-Cyclic AMP => 3'-AMP  (cytosol)

47. 3'-Adenosine monophosphate phosphohydrolase, EC 3.1.3.6
   H2O + 3'-AMP => Phosphate + H+ + Adenosine  (cytosol)

48. 1-(5'-Phosphoribosyl)-5-amino-4-imidazolecarboxamide:pyrophosphate, EC 2.4.2.7
   PRPP + 5-Amino-4-imidazolecarboxyamide => PPi + AICAR  (cytosol)

49. 1-(5-Phosphoribosyl)-5-amino-4-carboxyimidazole:L-aspartate ligase, EC 6.3.2.6
   ATP + L-Aspartate + 5'-Phosphoribosyl-4-carboxy-5-aminoimidazole => ADP + Phosphate + 2 H+ + SAICAR  (cytosol)

50. 2',3'-Cyclic GMP 3'-nucleotidohydrolase, EC 3.1.4.16
   H2O + 2',3'-Cyclic GMP => Gp  (cytosol)

51. Guanosine 3'-phosphate phosphohydrolase, EC 3.1.3.6
   H2O + Gp => Phosphate + H+ + Guanosine  (cytosol)

52. 5-carboxyamino-1-(5-phospho-D-ribosyl)imidazole carboxymutase, EC 5.4.99.18
   5'-Phosphoribosyl-4-carboxy-5-aminoimidazole => H+ + 5-phosphoribosyl-5-carboxyaminoimidazole  (cytosol)

53. Ribonucleotide reductase: GTP, EC 1.17.4.2
   GTP + trdrd => H2O + dGTP + trdox  (cytosol)

Subsystem: Purine metabolism